MapMan bin: Coenzyme metabolism > chlorophyll metabolism > chlorophyll catabolism > PAO-phyllobilin pathway
Species: Quercus lobata
Database: MapMan bin assignment (PLAZA 5.0)
Identifier: 7.13.2.5
Parent bin: Coenzyme metabolism > chlorophyll metabolism > chlorophyll catabolism
Child terms with annotated genes: Coenzyme metabolism > chlorophyll metabolism > chlorophyll catabolism > PAO-phyllobilin pathway > magnesium dechelatase (SGR) (2); Coenzyme metabolism > chlorophyll metabolism > chlorophyll catabolism > PAO-phyllobilin pathway > pheophytin pheophorbide hydrolase (PPH) (1); Coenzyme metabolism > chlorophyll metabolism > chlorophyll catabolism > PAO-phyllobilin pathway > pheophorbide a oxygenase (PAO) (1); Coenzyme metabolism > chlorophyll metabolism > chlorophyll catabolism > PAO-phyllobilin pathway > red chlorophyll catabolite reductase (RCCR) (2)

Coenzyme metabolism > chlorophyll metabolism > chlorophyll catabolism > PAO-phyllobilin pathway > magnesium dechelatase (SGR) (2):
QL09p029827, QL09p030185

Coenzyme metabolism > chlorophyll metabolism > chlorophyll catabolism > PAO-phyllobilin pathway > pheophytin pheophorbide hydrolase (PPH) (1):
PPH

Coenzyme metabolism > chlorophyll metabolism > chlorophyll catabolism > PAO-phyllobilin pathway > pheophorbide a oxygenase (PAO) (1):
ACD1

Coenzyme metabolism > chlorophyll metabolism > chlorophyll catabolism > PAO-phyllobilin pathway > red chlorophyll catabolite reductase (RCCR) (2):
- LOC115950924 (red chlorophyll catabolite reductase, chloroplastic-like)
- LOC115950885 (red chlorophyll catabolite reductase-like)
